Organism: Aspergillus sclerotialis. Proteins placed by automatic annotation (unreviewed entries).

Member: D-xylose reductase (NADH) (EC 1.1.1.430); D-xylose reductase [NAD(P)H] (EC 1.1.1.307); D-xylose reductase (NADPH) (EC 1.1.1.431). Genes: PHISCL_08964 (A0A3A2ZH94)
  xylitol + NAD(+) = D-xylose + NADH + H(+) [RHEA:27441]
  xylitol + NADP(+) = D-xylose + NADPH + H(+) [RHEA:27445]

Pathway: D-xylose degradation (carbohydrate metabolism) in Aspergillus sclerotialis.
